C5-Branched dibasic acid metabolism - Punctularia strigosozonata
KEGG pathway psq00660
Organism: Punctularia strigosozonata (Eukaryotes > Fungi > Basidiomycetes > Agaricomycetes)
Projected from a reference pathway through KEGG orthologs, so not all of it need apply to this organism.
Class: Metabolism > Carbohydrate metabolism

[Reactions]
  D-erythro-3-Methylmalate <=> 2-Oxobutanoate. 2-Oxobutanoate + CO2 + NADH + H+ <=> D-erythro-3-Methylmalate + NAD+ (R00994, EC 1.1.1.85). Catalysed by 3-isopropylmalate dehydrogenase: PUNSTDRAFT_132619.
  Pyruvate => (S)-2-Acetolactate. (S)-2-Acetolactate + CO2 <=> 2 Pyruvate (R00226, EC 2.2.1.6). Catalysed by acetolactate synthase I/II/III large subunit: PUNSTDRAFT_71046; acetolactate synthase I/III small subunit: PUNSTDRAFT_61972.
